Benzoxazinoid biosynthesis in Burkholderia phenoliruptrix BR3459a
Subsystem of Path2Models BMID000000142767, a genome-scale metabolic model of Burkholderia phenoliruptrix BR3459a. It holds 1 reaction and 1 gene.
The model assigns no subsystems; reactions are grouped by the KEGG pathway of their KEGG reaction, so a group may be only a fragment of its pathway. Arrows are two-way because the pipeline did not curate directions.

- indole + D-glyceraldehyde 3-phosphate <=> (1S,2R)-1-C-(indol-3-yl)glycerol 3-phosphate(2-) in the intracellular. (1S,2R)-1-C-(indol-3-yl)glycerol 3-phosphate D-glyceraldehyde-3-phosphate-lyase (EC 4.1.2.8, 4.2.1.20), encoded by BUPH_01473. KEGG R02340.